Protein homeostasis > protein quality control > ribosome-associated chaperone activities > NAC chaperone heterodimer > subunit beta
Durio zibethinus, MapMan bin assignment (PLAZA 5.0)

Identifier: 19.1.2.1.2
Parent bin: Protein homeostasis > protein quality control > ribosome-associated chaperone activities > NAC chaperone heterodimer

Genes assigned to this bin (4):
- Duzib128G1298
- Duzib128G0380
- Duzib106G0931
- Duzib177G0532
